KDO(2)-lipid A biosynthesis in Pseudomonas frederiksbergensis

Class: Glycolipid biosynthesis. Proteins placed by automatic annotation (unreviewed entries).

Sub-pathway: KDO(2)-lipid A from CMP-3-deoxy-D-manno-octulosonate and lipid IV(A)
Step 3 of 4: Kdo2-lipid IVA acyltransferase (EC 2.3.1.241). Genes: lpxL (BLL42_21155, A0A1J0EPP0), lpxL (BK666_15310, A0A423K3A5)
  an alpha-Kdo-(2->4)-alpha-Kdo-(2->6)-lipid IVA + a fatty acyl-[ACP] = an alpha-Kdo-(2->4)-alpha-Kdo-(2->6)-(acyl)-lipid IVA + holo-[ACP] [RHEA:69396]

Not placed at a step:
Other members. Genes: acpP (BLL42_05345, A0A1J0EH80), acpP (BK666_13285, A0A423K3W9), acpP (BK666_00175, A0A423KJ05)
